Type IV secretion system in Methanofervidicoccus A16

Genome GCF_003351865.1 (Euryarchaeota); 1 of 18 orthologous groups present.

- VirB11, Type IV secretion system ATPase VirB11/Archaellum biosynthesis ATPase ArlI/FlaI (COG0630): CFE53_RS03855 (WP_148120566.1, 544 aa)
Not found in this genome: VirB1 (COG6031), VirB2 (COG3838), VirB3 (COG3702), VirB4 (COG3451), VirB5 (COG6032), VirB6 (COG3704), VirB7 (COG6033), VirB8 (COG3736), VirB9 (COG3504), VirB10 (COG2948), VirD2 (COG3843), VirD4 (COG3505), VirJ (COG3946), TraF (COG4959), TrbD (COG5268), TrbF (COG3701), TrbL (COG3846)
